One subsystem of MERGEMODELS (hanpo-GEM), a genome-scale metabolic model of Ogataea polymorpha: 24 reactions and 2 genes.

reaction | equation | compartment | EC | gene rule | PMID
PI 4-P 5-kinase (1-16:0, 2-16:1), nucleus | ATP + 1-phosphatidyl-1D-myo-inositol 4-phosphate (1-16:0, 2-16:1) → ADP + H+ + 1-phosphatidyl-1D-myo-inositol 4,5-bisphosphate (1-16:0, 2-16:1) | nucleus | 2.7.1.68 | Hanpo2_45305 | -
PI 4-P 5-kinase (1-16:1, 2-16:1), nucleus | ATP + 1-phosphatidyl-1D-myo-inositol 4-phosphate (1-16:1, 2-16:1) → ADP + H+ + 1-phosphatidyl-1D-myo-inositol 4,5-bisphosphate (1-16:1, 2-16:1) | nucleus | 2.7.1.68 | Hanpo2_45305 | -
PI 4-P 5-kinase (1-18:0, 2-16:1), nucleus | ATP + 1-phosphatidyl-1D-myo-inositol 4-phosphate (1-18:0, 2-16:1) → ADP + H+ + 1-phosphatidyl-1D-myo-inositol 4,5-bisphosphate (1-18:0, 2-16:1) | nucleus | 2.7.1.68 | Hanpo2_45305 | -
PI 4-P 5-kinase (1-18:1, 2-16:1), nucleus | ATP + 1-phosphatidyl-1D-myo-inositol 4-phosphate (1-18:1, 2-16:1) → ADP + H+ + 1-phosphatidyl-1D-myo-inositol 4,5-bisphosphate (1-18:1, 2-16:1) | nucleus | 2.7.1.68 | Hanpo2_45305 | -
PI 4-P 5-kinase (1-16:0, 2-18:1), nucleus | ATP + 1-phosphatidyl-1D-myo-inositol 4-phosphate (1-16:0, 2-18:1) → ADP + H+ + 1-phosphatidyl-1D-myo-inositol 4,5-bisphosphate (1-16:0, 2-18:1) | nucleus | 2.7.1.68 | Hanpo2_45305 | -
PI 4-P 5-kinase (1-16:1, 2-18:1), nucleus | ATP + 1-phosphatidyl-1D-myo-inositol 4-phosphate (1-16:1, 2-18:1) → ADP + H+ + 1-phosphatidyl-1D-myo-inositol 4,5-bisphosphate (1-16:1, 2-18:1) | nucleus | 2.7.1.68 | Hanpo2_45305 | -
PI 4-P 5-kinase (1-18:0, 2-18:1), nucleus | ATP + 1-phosphatidyl-1D-myo-inositol 4-phosphate (1-18:0, 2-18:1) → ADP + H+ + 1-phosphatidyl-1D-myo-inositol 4,5-bisphosphate (1-18:0, 2-18:1) | nucleus | 2.7.1.68 | Hanpo2_45305 | -
PI 4-P 5-kinase (1-18:1, 2-18:1), nucleus | ATP + 1-phosphatidyl-1D-myo-inositol 4-phosphate (1-18:1, 2-18:1) → ADP + H+ + 1-phosphatidyl-1D-myo-inositol 4,5-bisphosphate (1-18:1, 2-18:1) | nucleus | 2.7.1.68 | Hanpo2_45305 | -
PI 4-P 5-kinase (1-16:0, 2-16:1), cell envelope | ATP + 1-phosphatidyl-1D-myo-inositol 4-phosphate (1-16:0, 2-16:1) → H+ + ADP + 1-phosphatidyl-1D-myo-inositol 4,5-bisphosphate (1-16:0, 2-16:1) | cell envelope | 2.7.1.68 | Hanpo2_45305 | -
PI 4-P 5-kinase (1-16:1, 2-16:1), cell envelope | ATP + 1-phosphatidyl-1D-myo-inositol 4-phosphate (1-16:1, 2-16:1) → H+ + ADP + 1-phosphatidyl-1D-myo-inositol 4,5-bisphosphate (1-16:1, 2-16:1) | cell envelope | 2.7.1.68 | Hanpo2_45305 | -
PI 4-P 5-kinase (1-18:0, 2-16:1), cell envelope | ATP + 1-phosphatidyl-1D-myo-inositol 4-phosphate (1-18:0, 2-16:1) → H+ + ADP + 1-phosphatidyl-1D-myo-inositol 4,5-bisphosphate (1-18:0, 2-16:1) | cell envelope | 2.7.1.68 | Hanpo2_45305 | -
PI 4-P 5-kinase (1-18:1, 2-16:1), cell envelope | ATP + 1-phosphatidyl-1D-myo-inositol 4-phosphate (1-18:1, 2-16:1) → H+ + ADP + 1-phosphatidyl-1D-myo-inositol 4,5-bisphosphate (1-18:1, 2-16:1) | cell envelope | 2.7.1.68 | Hanpo2_45305 | -
PI 4-P 5-kinase (1-16:0, 2-18:1), cell envelope | ATP + 1-phosphatidyl-1D-myo-inositol 4-phosphate (1-16:0, 2-18:1) → H+ + ADP + 1-phosphatidyl-1D-myo-inositol 4,5-bisphosphate (1-16:0, 2-18:1) | cell envelope | 2.7.1.68 | Hanpo2_45305 | -
PI 4-P 5-kinase (1-16:1, 2-18:1), cell envelope | ATP + 1-phosphatidyl-1D-myo-inositol 4-phosphate (1-16:1, 2-18:1) → H+ + ADP + 1-phosphatidyl-1D-myo-inositol 4,5-bisphosphate (1-16:1, 2-18:1) | cell envelope | 2.7.1.68 | Hanpo2_45305 | -
PI 4-P 5-kinase (1-18:0, 2-18:1), cell envelope | ATP + 1-phosphatidyl-1D-myo-inositol 4-phosphate (1-18:0, 2-18:1) → H+ + ADP + 1-phosphatidyl-1D-myo-inositol 4,5-bisphosphate (1-18:0, 2-18:1) | cell envelope | 2.7.1.68 | Hanpo2_45305 | -
PI 4-P 5-kinase (1-18:1, 2-18:1), cell envelope | ATP + 1-phosphatidyl-1D-myo-inositol 4-phosphate (1-18:1, 2-18:1) → H+ + ADP + 1-phosphatidyl-1D-myo-inositol 4,5-bisphosphate (1-18:1, 2-18:1) | cell envelope | 2.7.1.68 | Hanpo2_45305 | -
PC phospholipase D (1-16:0, 2-16:1), cell envelope | phosphatidylcholine (1-16:0, 2-16:1) + H2O → choline + H+ + phosphatidate (1-16:0, 2-16:1) | cell envelope | 3.1.4.4 | Hanpo2_97364 | -
PC phospholipase D (1-16:1, 2-16:1), cell envelope | H2O + phosphatidylcholine (1-16:1, 2-16:1) → choline + H+ + phosphatidate (1-16:1, 2-16:1) | cell envelope | 3.1.4.4 | Hanpo2_97364 | -
PC phospholipase D (1-18:0, 2-16:1), cell envelope | H2O + phosphatidylcholine (1-18:0, 2-16:1) → choline + H+ + phosphatidate (1-18:0, 2-16:1) | cell envelope | 3.1.4.4 | Hanpo2_97364 | -
PC phospholipase D (1-18:1, 2-16:1), cell envelope | H2O + phosphatidylcholine (1-18:1, 2-16:1) → choline + H+ + phosphatidate (1-18:1, 2-16:1) | cell envelope | 3.1.4.4 | Hanpo2_97364 | -
PC phospholipase D (1-16:0, 2-18:1), cell envelope | H2O + phosphatidylcholine (1-16:0, 2-18:1) → choline + H+ + phosphatidate (1-16:0, 2-18:1) | cell envelope | 3.1.4.4 | Hanpo2_97364 | -
PC phospholipase D (1-16:1, 2-18:1), cell envelope | H2O + phosphatidylcholine (1-16:1, 2-18:1) → choline + H+ + phosphatidate (1-16:1, 2-18:1) | cell envelope | 3.1.4.4 | Hanpo2_97364 | -
PC phospholipase D (1-18:0, 2-18:1), cell envelope | H2O + phosphatidylcholine (1-18:0, 2-18:1) → choline + H+ + phosphatidate (1-18:0, 2-18:1) | cell envelope | 3.1.4.4 | Hanpo2_97364 | -
PC phospholipase D (1-18:1, 2-18:1), cell envelope | H2O + phosphatidylcholine (1-18:1, 2-18:1) → choline + H+ + phosphatidate (1-18:1, 2-18:1) | cell envelope | 3.1.4.4 | Hanpo2_97364 | -

Genes: Hanpo2_45305, Hanpo2_97364

Subsystem: Endocytosis